Carbohydrate metabolism > starch metabolism > degradation > sugar translocation
Beta vulgaris subsp. vulgaris, MapMan bin assignment (MapMan store resource 534)

Identifier: 3.2.3.4
Parent bin: Carbohydrate metabolism > starch metabolism > degradation
Child terms with annotated genes: Carbohydrate metabolism > starch metabolism > degradation > sugar translocation > maltose transporter (MEX) (1); Carbohydrate metabolism > starch metabolism > degradation > sugar translocation > glucose transporter (GlcT) (1)

Carbohydrate metabolism > starch metabolism > degradation > sugar translocation > maltose transporter (MEX) (1):
bv3_056650_pnaf

Carbohydrate metabolism > starch metabolism > degradation > sugar translocation > glucose transporter (GlcT) (1):
bv2_027020_qtpw
